Pathway: Histidine metabolism - Clostridium intestinale
KEGG pathway cint00340
Organism: Clostridium intestinale (Prokaryotes > Bacteria > Clostridia > Clostridium)
Genes are placed on KEGG's reference pathway by orthology. The organism may not use every step.
Only part of this genome's gene assignments is listed here.
Class: Metabolism > Amino acid metabolism

## Histidine biosynthesis, PRPP => histidine (module M00026, complete in this genome)
1) 5-Phospho-alpha-D-ribose 1-diphosphate <=> 1-(5-Phospho-D-ribosyl)-ATP. 1-(5-Phospho-D-ribosyl)-ATP + Diphosphate <=> ATP + 5-Phospho-alpha-D-ribose 1-diphosphate (R01071, EC 2.4.2.17). Catalysed by ATP phosphoribosyltransferase regulatory subunit: hisZ (HZF06_05870).
2) 1-(5-Phospho-D-ribosyl)-ATP => Phosphoribosyl-AMP. 1-(5-Phospho-D-ribosyl)-ATP + H2O <=> Phosphoribosyl-AMP + Diphosphate (R04035, EC 3.6.1.31). Catalysed by phosphoribosyl-ATP pyrophosphohydrolase: hisE (HZF06_05915).
3) Phosphoribosyl-AMP => 5-(5-Phospho-D-ribosylaminoformimino)-1-(5-phosphoribosyl)-imidazole-4-carboxamide. Phosphoribosyl-AMP + H2O <=> 5-(5-Phospho-D-ribosylaminoformimino)-1-(5-phosphoribosyl)-imidazole-4-carboxamide (R04037, EC 3.5.4.19). Catalysed by phosphoribosyl-AMP cyclohydrolase: hisI (HZF06_05910).
4) 5-(5-Phospho-D-ribosylaminoformimino)-1-(5-phosphoribosyl)-imidazole-4-carboxamide <=> N-(5'-Phospho-D-1'-ribulosylformimino)-5-amino-1-(5''-phospho-D-ribosyl)-4-imidazolecarboxamide (R04640, EC 5.3.1.16). Catalysed by phosphoribosylformimino-5-aminoimidazole carboxamide ribotide isomerase: hisA (HZF06_05900).
5) N-(5'-Phospho-D-1'-ribulosylformimino)-5-amino-1-(5''-phospho-D-ribosyl)-4-imidazolecarboxamide => D-erythro-1-(Imidazol-4-yl)glycerol 3-phosphate. N-(5'-Phospho-D-1'-ribulosylformimino)-5-amino-1-(5''-phospho-D-ribosyl)-4-imidazolecarboxamide + L-Glutamine <=> D-erythro-1-(Imidazol-4-yl)glycerol 3-phosphate + 1-(5'-Phosphoribosyl)-5-amino-4-imidazolecarboxamide + L-Glutamate (R04558, EC 4.3.2.10). Catalysed by imidazole glycerol-phosphate synthase subunit HisF: hisF (HZF06_05905); imidazole glycerol-phosphate synthase subunit HisH: hisH (HZF06_05895).
6) D-erythro-1-(Imidazol-4-yl)glycerol 3-phosphate => 3-(Imidazol-4-yl)-2-oxopropyl phosphate. D-erythro-1-(Imidazol-4-yl)glycerol 3-phosphate <=> 3-(Imidazol-4-yl)-2-oxopropyl phosphate + H2O (R03457, EC 4.2.1.19). Catalysed by imidazoleglycerol-phosphate dehydratase: hisB (HZF06_05890).
7) 3-(Imidazol-4-yl)-2-oxopropyl phosphate <=> L-Histidinol phosphate. Reaction R03243.
8) L-Histidinol phosphate => L-Histidinol. Reaction R03013.
9) L-Histidinol => L-Histidinal. L-Histidinol + NAD+ <=> L-Histidinal + NADH + H+ (R03012, EC 1.1.1.23). Catalysed by histidinol dehydrogenase: hisD (HZF06_05880).
10) L-Histidinal => L-Histidine. L-Histidinal + H2O + NAD+ <=> L-Histidine + NADH + H+ (R01163, EC 1.1.1.23). Catalysed by histidinol dehydrogenase: hisD.

## Further reactions
  N-Methylhistamine => Methylimidazole acetaldehyde. N-Methylhistamine + H2O + Oxygen <=> Methylimidazole acetaldehyde + Ammonia + Hydrogen peroxide (R04674, EC 1.4.3.4). Catalysed by monoamine oxidase: HZF06_11075.

## Modules complete in this genome
  Histidine biosynthesis, PRPP => histidine (M00026)
